Organism: Rattus norvegicus (translated from human by orthology)
Evidence: text mining, prediction, high-throughput screens or automatic expansion of pathway diagrams; not curated as such by hand

Text-mined or predicted regulation:
Transcription factors without a cited paper, each regulates transcription of [this gene product]: A0A8I5ZMQ8, E2f4, Egr1, Ets1, Fos, Foxa1, Gata2, Gata3, Hnf4a, Mitf, Prdm14, Tal1, Tfap2c, Zfp263 [PAZAR, DoRothEA confidence D]; A6K0R2 [ReMap, DoRothEA confidence D]

Target: Ropn1l
Identifier: A0A0G2K0B7